Organism: Aquilegia oxysepala
Source: MapMan bin assignment (PLAZA 5.0)

Iron/zinc cation transporter (1):
Aqoxy5G00699

Manganese cation transporter (2):
Aqoxy2G00095, Aqoxy4G03049

Zinc cation transporter (6):
Aqoxy3G03121, Aqoxy464s003, Aqoxy4G02085, Aqoxy1G00128, Aqoxy464s002, Aqoxy1G00804

Metal cation transporter (1):
Aqoxy7G02343

MapMan bin: Solute transport > carrier-mediated transport > CDF superfamily > CDF family
Identifier: 24.2.9.2
Parent bin: Solute transport > carrier-mediated transport > CDF superfamily
Child terms with annotated genes: Solute transport > carrier-mediated transport > CDF superfamily > CDF family > iron/zinc cation transporter (Fe/Zn-CDF) (1); Solute transport > carrier-mediated transport > CDF superfamily > CDF family > manganese cation transporter (Mn-CDF) (2); Solute transport > carrier-mediated transport > CDF superfamily > CDF family > zinc cation transporter (Zn-CDF) (6); Solute transport > carrier-mediated transport > CDF superfamily > CDF family > metal cation transporter (1)
